MapMan bin: Cell cycle organisation > DNA replication > maturation
Species: Davidia involucrata
Database: MapMan bin assignment (PLAZA 5.0)
Identifier: 13.2.4
Parent bin: Cell cycle organisation > DNA replication
Child terms with annotated genes: Cell cycle organisation > DNA replication > maturation > ribonuclease H2 complex (4); Cell cycle organisation > DNA replication > maturation > flap structure-specific endonuclease (FEN1) (1); Cell cycle organisation > DNA replication > maturation > DNA ligase (LIG1) (2); Cell cycle organisation > DNA replication > maturation > auxiliary factor (JHS1/DNA2) (1)

Cell cycle organisation > DNA replication > maturation > ribonuclease H2 complex (4):
Dinv10930, Dinv11826, Dinv11873, Dinv37468

Cell cycle organisation > DNA replication > maturation > flap structure-specific endonuclease (FEN1) (1):
Dinv30957

Cell cycle organisation > DNA replication > maturation > DNA ligase (LIG1) (2):
Dinv16217, Dinv29375

Cell cycle organisation > DNA replication > maturation > auxiliary factor (JHS1/DNA2) (1):
Dinv31197
